# Protein translocation > nucleus > nucleocytoplasmic transport > cargo receptor activities > import karyopherin (IMB3)

Organism: Vaccinium macrocarpon
Source: MapMan bin assignment (PLAZA 5.0)

Genes assigned to this bin (2):
- vmacro04234
- vmacro20493

Identifier: 23.5.1.2.4
Parent bin: Protein translocation > nucleus > nucleocytoplasmic transport > cargo receptor activities
